Organism: Homo sapiens

Components:
NECAB2 (N-terminal EF-hand calcium-binding protein 2, UniProt Q7Z6G3)
NECAB1 (N-terminal EF-hand calcium-binding protein 1, UniProt Q8N987)
NECAB3 (N-terminal EF-hand calcium-binding protein 3, UniProt Q96P71)

hu.MAP: huMAP3_05724.1
Evidence: machine learning method evidence used in automatic assertion (ECO:0008004)

Complex: Predicted complex NECAB1-NECAB2-NECAB3
Complex Portal accession: CPX-15784